Lipopolysaccharide biosynthesis in Gluconacetobacter asukensis

Class: Bacterial outer membrane biogenesis. Proteins placed by automatic annotation (unreviewed entries).

Member: 3-deoxy-8-phosphooctulonate synthase (EC 2.5.1.55). Genes: kdsA (HLH35_07415, A0A7W4IZH3)
  D-arabinose 5-phosphate + phosphoenolpyruvate + H2O = 3-deoxy-alpha-D-manno-2-octulosonate-8-phosphate + phosphate [RHEA:14053]
